Organism: Pyrus ussuriensis x Pyrus communis. Proteins placed by automatic annotation (unreviewed entries).

Member: 15-cis-phytoene desaturase (EC 1.3.5.5). Genes: D8674_025258 (A0A5N5H553), D8674_025461 (A0A5N5H5Q2)
  2 a plastoquinone + 15-cis-phytoene = 9,9',15-tri-cis-zeta-carotene + 2 a plastoquinol [RHEA:30287]
Member: 9,9'-di-cis-zeta-carotene desaturase (EC 1.3.5.6). Genes: D8674_007355 (A0A5N5HPI0), D8674_007555 (A0A5N5HQ92), D8674_041220 (A0A5N5II25)
  9,9'-di-cis-zeta-carotene + 2 a quinone = 7,7',9,9'-tetra-cis-lycopene + 2 a quinol [RHEA:30955]
Member: prolycopene isomerase (EC 5.2.1.13). Genes: D8674_011158 (A0A5N5G2S0)
  7,7',9,9'-tetra-cis-lycopene = all-trans-lycopene [RHEA:30971]

Pathway: lycopene biosynthesis (carotenoid biosynthesis) in Pyrus ussuriensis x Pyrus communis.
